Organism: Flavobacterium enshiense DK69. Proteins placed by automatic annotation (unreviewed entries).

Sub-pathway: adenosylcobalamin from cob(II)yrinate a,c-diamide
Step 2 of 7: corrinoid adenosyltransferase (EC 2.5.1.17). Genes: Q767_01670 (V6S6K5)
  2 cob(II)alamin + reduced [electron-transfer flavoprotein] + 2 ATP = 2 adenosylcob(III)alamin + 2 triphosphate + oxidized [electron-transfer flavoprotein] + 3 H(+) [RHEA:28671]
  2 cob(II)yrinate a,c diamide + reduced [electron-transfer flavoprotein] + 2 ATP = 2 adenosylcob(III)yrinate a,c-diamide + 2 triphosphate + oxidized [electron-transfer flavoprotein] + 3 H(+) [RHEA:11528]
Step 5 of 7: adenosylcobinamide-phosphate guanylyltransferase (EC 2.7.7.62); adenosylcobinamide kinase (EC 2.7.1.156). Genes: Q767_13770 (V6S897)
  adenosylcob(III)inamide phosphate + GTP + H(+) = adenosylcob(III)inamide-GDP + diphosphate [RHEA:22712]
  adenosylcob(III)inamide + GTP = adenosylcob(III)inamide phosphate + GDP + H(+) [RHEA:15765]
  adenosylcob(III)inamide + ATP = adenosylcob(III)inamide phosphate + ADP + H(+) [RHEA:15769]
Step 7 of 7: adenosylcobinamide-GDP ribazoletransferase (EC 2.7.8.26). Genes: cobS (Q767_13785, V6S8V8)
  alpha-ribazole + adenosylcob(III)inamide-GDP = adenosylcob(III)alamin + GMP + H(+) [RHEA:16049]
  alpha-ribazole 5'-phosphate + adenosylcob(III)inamide-GDP = adenosylcob(III)alamin 5'-phosphate + GMP + H(+) [RHEA:23560]

Pathway: adenosylcobalamin biosynthesis (cofactor biosynthesis) in Flavobacterium enshiense DK69.
